Myo-inositol biosynthesis in Phytophthora megakarya

Class: Polyol metabolism. Proteins placed by automatic annotation (unreviewed entries).

Sub-pathway: myo-inositol from D-glucose 6-phosphate
Step 1 of 2: inositol-3-phosphate synthase (EC 5.5.1.4). Genes: PHMEG_00019292 (A0A225VRY5)
  D-glucose 6-phosphate = 1D-myo-inositol 3-phosphate [RHEA:10716]
